Lactarius hatsudake 109 v1.0 (Lachat1)
======================================

Carbohydrate-active enzymes of this genome, by CAZy family (JGI protein ids).
Taxonomy ID: 416442
Lineage: cellular organisms; Eukaryota; Opisthokonta; Fungi; Dikarya; Basidiomycota; Agaricomycotina; Agaricomycetes; Agaricomycetes incertae sedis; Russulales; Russulaceae; Lactarius
PMID: 35383395
Glycoside Hydrolases (GH) in 153 proteins; GlycosylTransferases (GT) in 92 proteins; Polysaccharide Lyases (PL) in 8 proteins; Carbohydrate Esterases (CE) in 15 proteins; Auxiliary Activitys (AA) in 57 proteins; Carbohydrate-Binding Modules (CBM) in 55 proteins

GH2 (1): 3069505
GH3 (6): 113224; 2849379; 2260986; 649425; 2802423; 3075688
GH5 (10): 3087111; 2795215; 2948681; 3065724; 3098945; 3165592; 3237278; 3071725; 3116175; 2924034
GH9 (1): 2899525
GH13 (3): 3116712; 2805103; 2880901
GH13+CBM20 (7): 2832612; 2832542; 2832543; 2221002; 3082617; 2237246; 2237199
GH13+GH133 (1): 3201237
GH13+GT5 (1): 2825555
GH15 (4): 3077751; 1178945; 2827101; 3164337
GH15+CBM20 (2): 3122521; 2800055
GH16 (19): 2808360; 2819850; 3081133; 3066425; 3078058; 2896917; 3064665; 2888858; 2799284; 2804977; 2794701; 1983130; 2910367; 2795354; 2750438; 2973882; 2902941; 2843571; 396386
GH17 (5): 358581; 3233838; 2900410; 3211239; 249346
GH18 (9): 3063703; 2794184; 3155014; 2814372; 2929802; 2197935; 3074824; 2803801; 260207
GH18+CBM5 (2): 3062814; 3117498
GH20 (5): 3179047; 2932571; 3105794; 2932486; 2761476
GH23 (2): 2805565; 3065934
GH25 (6): 3073234; 2828571; 3076161; 2828569; 830988; 79824
GH27 (2): 2930987; 3073750
GH31 (5): 703195; 3005967; 2908535; 3077382; 3005386
GH31+CBM20 (1): 3246034
GH35 (2): 3156779; 3121665
GH37 (4): 2966989; 2971996; 2973225; 2951787
GH38 (1): 2908705
GH45 (9): 2749003; 3065851; 3064170; 2973475; 3045392; 2828593; 3248362; 3071944; 3039444
GH47 (7): 1775429; 3073250; 3218175; 2949410; 3073249; 3239260; 3043740
GH63 (1): 2755172
GH71 (1): 2794620
GH72+CBM43 (1): 3036509
GH79 (4): 2888656; 3007728; 2888634; 2775885
GH85 (1): 2793351
GH88 (1): 3159581
GH92 (3): 2808541; 2806069; 2969098
GH128 (1): 3097576
GH152 (5): 2956991; 3067431; 2957002; 3216536; 3065654
GH195 (2): 3219956; 3070914
GHnc (15): 3141824; 2833897; 3070055; 1245500; 1245451; 2835640; 2900821; 3215699; 2837984; 3070074; 3083168; 3246234; 1349339; 2805820; 3093492
GT1 (5): 2827053; 2797904; 3064408; 3063195; 2796646
GT2 (17): 2905328; 1499257; 3069551; 2806216; 3102899; 2932739; 3078729; 2852302; 3064589; 2833228; 2830543; 3097372; 3079311; 2886859; 1499590; 2795495; 3179137
GT3 (5): 492528; 3214921; 2815385; 3089882; 2946258
GT4 (9): 2920380; 2989780; 2904882; 3159430; 3083146; 3083238; 3069949; 2956854; 3235278
GT8 (8): 2985753; 2380915; 2802841; 242045; 632273; 3244075; 2798102; 2799019
GT15 (6): 3191525; 1775350; 2881994; 2881982; 1725652; 3236719
GT20 (4): 3218354; 2764265; 2894650; 2757340
GT21 (3): 1461382; 2825200; 3042816
GT22 (3): 3038639; 3082474; 3066441
GT24 (1): 2322826
GT31 (1): 2115006
GT32 (1): 30857
GT33 (1): 3061665
GT35 (1): 3041756
GT39 (4): 2957426; 2813789; 3115421; 3064440
GT48 (6): 3080197; 3067308; 2065173; 3152677; 2881822; 981924
GT49 (1): 3061271
GT50 (1): 2796785
GT57 (2): 2793276; 2800250
GT58 (1): 2881474
GT59 (1): 2887415
GT66 (1): 2923760
GT69 (1): 519332
GT76 (1): 2806089
GT90 (1): 3063829
GTnc (6): 2049525; 3178692; 2049210; 3070981; 3078641; 2798860
PL8 (1): 2849698
PL14 (2): 3041588; 3159440
PL35 (1): 2910360
PL38 (4): 2076702; 3086194; 3047941; 2767552
CE4 (13): 2959019; 2048832; 2953343; 3018253; 3063328; 3040932; 2797187; 3057861; 3038798; 2959063; 2832550; 2954324; 2832621
CE9 (1): 3231763
CEnc (1): 2793663
AA1 (15): 3203464; 3072986; 3218683; 3064614; 3061144; 3081618; 3194799; 2381324; 3194761; 2804822; 460898; 2381787; 814670; 814579; 3083107
AA2 (4): 3079030; 2830383; 366308; 2929949
AA3 (25): 2826272; 2826367; 320982; 2913107; 3081392; 3213849; 3062740; 3089011; 3081388; 3081393; 2021371; 2829074; 2020792; 3082488; 2020713; 3174507; 3081390; 3089010; 3085394; 2278171; 3243576; 3072926; 3084584; 3081386; 3081391
AA5 (10): 3064149; 3067049; 3044771; 1218341; 3074363; 2824809; 2050689; 3234459; 3243794; 2794727
AA6 (1): 3042085
AA9 (1): 620758
AA14 (1): 2826738
CBM12 (3): 3081746; 3045715; 2249511
CBM13 (13): 3079840; 2907653; 2223754; 2808009; 2830800; 2859665; 2814527; 2907646; 1929251; 2970442; 2855457; 2809338; 637732
CBM13+CBM13 (1): 3086101
CBM18+GH16 (1): 2799275
CBM21 (4): 2093848; 3071123; 2189515; 1810296
CBM48 (1): 3076975
CBM48+GH13 (1): 3063376
CBM50 (2): 1383770; 2910195
CBM50+CBM50 (14): 3072868; 3072858; 3099791; 2271103; 3099762; 2940189; 2270987; 2271431; 713777; 2809025; 2271310; 2271253; 756872; 3099770
CBMnc (2): 2926473; 2183204